One subsystem of EMBL GEMs Chryseobacterium haifense DSM 19056, a genome-scale metabolic model of Chryseobacterium haifense DSM 19056: 17 reactions and 7 genes.
The model file names no subsystems; reactions are grouped by the subsystem or pathway that their identifiers have in BiGG, VMH, KEGG or MetaCyc, so a group may be only a fragment of its pathway.

1. 1,4-alpha-D-glucan transport via diffusion (extracellular to periplasm) irreversible, EC 2.4.1.161
   1,4-alpha-D-glucan [extracellular space] -> 1,4-alpha-D-glucan [periplasm]

2. 4-Hydroxybenzoate transport (extracellular)
   4-Hydroxybenzoate [extracellular space] <-> 4-Hydroxybenzoate [periplasm]
   Genes: WP_031501715.1 or WP_088264310.1

3. Arsenate transporter (extracellular to periplasm)
   Arsenate [extracellular space] <-> Arsenate [periplasm]
   Genes: WP_031501715.1 or WP_088264310.1

4. Deoxyadenosine transport via diffusion (extracellular to periplasm)
   Deoxyadenosine [extracellular space] <-> Deoxyadenosine [periplasm]

5. Deoxycytidine transport via diffusion (extracellular to periplasm)
   Deoxycytidine [extracellular space] <-> Deoxycytidine [periplasm]

6. Deoxyuridine transport via diffusion (extracellular to periplasm)
   Deoxyuridine [extracellular space] <-> Deoxyuridine [periplasm]

7. Guanine transport via diffusion (extracellular to periplasm)
   Guanine [extracellular space] <-> Guanine [periplasm]
   Genes: WP_031501715.1 or WP_088264310.1

8. 4-hydroxyphenylacetate transport via diffusion (extracellular to periplasm)
   4-Hydroxyphenylacetate [extracellular space] <-> 4-Hydroxyphenylacetate [periplasm]
   Genes: WP_031502744.1

9. Isobutyrate transport via diffusion (extracellular to periplasm)
   Isobutyrate [extracellular space] <-> Isobutyrate [periplasm]
   Genes: WP_031501715.1 or WP_088264310.1

10. KDO(2)-lipid IV A transport via vector (periplasm to extracellular)
   KDO(2)-lipid IV(A) [periplasm] -> KDO(2)-lipid IV(A) [extracellular space]

11. Oxalate:Formate antiporter (extracellular to periplasm)
   Oxalate [extracellular space] <-> Oxalate [periplasm]
   Genes: WP_031501715.1 or WP_088264310.1

12. Protoheme transport irreversible out via diffusion (periplasm to extracellular)
   Protoheme [periplasm] -> Protoheme [extracellular space]

13. Toluene  outer membrane porin transport
   Toluene [extracellular space] <-> Toluene [periplasm]
   Genes: WP_031501715.1 or WP_088263883.1 or WP_088264310.1

14. Novobiocin transport via diffusion (extracellular to periplasm)
   Novobiocin [extracellular space] <-> Novobiocin [periplasm]
   Genes: none (spontaneous)

15. Novobiocin transport via TolC system
   H+ [periplasm] + Novobiocin [periplasm] -> H+ [cytosol] + Novobiocin [extracellular space]
   Genes: WP_031504215.1 and WP_088263844.1 and WP_088263846.1

16. Rifampin transport via diffusion (extracellular to periplasm)
   Rifampin [extracellular space] <-> Rifampin [periplasm]
   Genes: none (spontaneous)

17. Rifampin transport via TolC system
   H+ [periplasm] + Rifampin [periplasm] -> H+ [cytosol] + Rifampin [extracellular space]
   Genes: WP_031504215.1 and WP_088263844.1 and WP_088263846.1

Subsystem: Transport, Outer Membrane